Isoleucine, leucine, valine biosynthesis in Thalassospira xiamenensis M-5 DSM 17429

Genome GCF_000300235.2 (Alphaproteobacteria); 10 of 11 orthologous groups present.

- IlvA, Threonine deaminase (COG1171; EC 4.3.1.19): TH3_RS02630 (WP_007088944.1, 329 aa), TH3_RS08425 (WP_007090030.1, 318 aa), TH3_RS08660 (WP_007089984.1, 322 aa), TH3_RS10230 (WP_139328144.1, 406 aa), TH3_RS14075 (WP_007090628.1, 360 aa)
- IlvB, Acetolactate synthase large subunit (COG0028; EC 2.2.1.6): TH3_RS11365 (WP_007089280.1, 571 aa), TH3_RS15375 (WP_007092046.1, 587 aa), TH3_RS19845 (WP_007088601.1, 555 aa)
- IlvH, Acetolactate synthase small subunit (COG0440; EC 2.2.1.6): TH3_RS15380 (WP_007092047.1, 169 aa)
- IlvC, Ketol-acid reductoisomerase (COG0059; EC 1.1.1.86): TH3_RS15385 (WP_007092048.1, 339 aa)
- IlvD, Dihydroxyacid dehydratase (COG0129; EC 4.2.1.9): TH3_RS05785 (WP_007090843.1, 612 aa), TH3_RS07290 (WP_007092118.1, 617 aa), TH3_RS12665 (WP_007090392.1, 582 aa), TH3_RS13860 (WP_007090587.1, 719 aa), TH3_RS13910 (WP_007090597.1, 581 aa)
- LeuA, Isopropylmalate synthase (COG0119; EC 2.3.3.13): TH3_RS03545 (WP_040060498.1, 537 aa), TH3_RS05465 (WP_007090781.1, 516 aa), TH3_RS12315 (WP_007090323.1, 309 aa), TH3_RS21590 (WP_007092487.1, 346 aa)
- LeuC, 3-isopropylmalate dehydratase large subunit (COG0065; EC 4.2.1.33): TH3_RS01720 (WP_007089128.1, 468 aa)
- LeuD, 3-isopropylmalate dehydratase small subunit (COG0066; EC 4.2.1.33): TH3_RS01710 (WP_007089130.1, 203 aa)
- IlvE, Branched-chain amino acid aminotransferase (COG0115; EC 2.6.1.42): TH3_RS04670 (WP_007090441.1, 291 aa), TH3_RS05010 (WP_007092457.1, 284 aa), TH3_RS09525 (WP_007089646.1, 288 aa), TH3_RS16890 (WP_007090104.1, 298 aa)
- AspB, Alanine aminotransferase (COG0436; EC 2.6.1.2): TH3_RS08090 (WP_007091618.1, 413 aa), TH3_RS11775 (WP_007091887.1, 390 aa), TH3_RS12105 (WP_007090282.1, 383 aa), TH3_RS13080 (WP_007091372.1, 400 aa), TH3_RS16705 (WP_007090067.1, 400 aa), TH3_RS19250 (WP_007088722.1, 401 aa)
Not found in this genome: TyrB (COG1448)
